L-methionine biosynthesis via salvage pathway in Mobiluncus curtisii ATCC 43063

Class: Amino-acid biosynthesis. Proteins placed by automatic annotation (unreviewed entries).

Other members. Genes: mtnN (HMPREF0573_10602, D6ZJM2)
